guanosine nucleotides degradation II in Corynebacterium pseudopelargi
Subsystem of Corynebacterium-Pseudopelargi (paromita98/RECONSTRUCTION-OF-GENOME-SCALE-METABOLIC-MODEL), a genome-scale metabolic model of Corynebacterium pseudopelargi. It holds 27 reactions and 4 genes.

reaction | equation | compartment | EC | gene rule | PMID
Adenosine 5'-monophosphate phosphohydrolase | H2O + AMP => Phosphate + Adenosine | cytosol | 3.1.3.5 | NZ_CP033898_1_715973_715239 | -
Adenosine ribohydrolase | H2O + Adenosine => Adenine + D-Ribose | cytosol | 3.2.2.1 | NZ_CP033898_1_2077408_2076452 or NZ_CP033898_1_332900_333874 or NZ_CP033898_1_983804_984739 | -
Xanthosine ribohydrolase | H2O + Xanthosine <=> D-Ribose + XAN | cytosol | 3.2.2.1 | NZ_CP033898_1_2077408_2076452 or NZ_CP033898_1_332900_333874 or NZ_CP033898_1_983804_984739 | -
N-D-ribosylpurine ribohydrolase | H2O + Nebularine <=> D-Ribose + Purine | cytosol | 3.2.2.1 | NZ_CP033898_1_2077408_2076452 or NZ_CP033898_1_332900_333874 or NZ_CP033898_1_983804_984739 | -
N-D-ribosylpurine ribohydrolase | H2O + Nebularine <=> Purine + beta-D-Ribofuranose | cytosol | 3.2.2.1 | NZ_CP033898_1_2077408_2076452 or NZ_CP033898_1_332900_333874 or NZ_CP033898_1_983804_984739 | -
Adenosine ribohydrolase | H2O + Adenosine <=> Adenine + beta-D-Ribofuranose | cytosol | 3.2.2.1 | NZ_CP033898_1_2077408_2076452 or NZ_CP033898_1_332900_333874 or NZ_CP033898_1_983804_984739 | -
Guanosine ribohydrolase | H2O + Guanosine <=> Guanine + beta-D-Ribofuranose | cytosol | 3.2.2.1 | NZ_CP033898_1_2077408_2076452 or NZ_CP033898_1_332900_333874 or NZ_CP033898_1_983804_984739 | -
Inosine ribohydrolase | H2O + Inosine <=> HYXN + beta-D-Ribofuranose | cytosol | 3.2.2.1 | NZ_CP033898_1_2077408_2076452 or NZ_CP033898_1_983804_984739 | -
Xanthosine ribohydrolase | H2O + Xanthosine <=> XAN + beta-D-Ribofuranose | cytosol | 3.2.2.1 | NZ_CP033898_1_2077408_2076452 or NZ_CP033898_1_332900_333874 or NZ_CP033898_1_983804_984739 | -
Cytidine-5'-monophosphate phosphohydrolase | H2O + CMP => Phosphate + Cytidine | cytosol | 3.1.3.5 | NZ_CP033898_1_715973_715239 | -
Uridine 5'-monophosphate phosphohydrolase | H2O + UMP => Phosphate + Uridine | cytosol | 3.1.3.5 | NZ_CP033898_1_715973_715239 | -
Inosine 5'-monophosphate phosphohydrolase | H2O + IMP => Phosphate + Inosine | cytosol | 3.1.3.5 | NZ_CP033898_1_715973_715239 | -
Inosine ribohydrolase | H2O + Inosine => D-Ribose + HYXN | cytosol | 3.2.2.1 | NZ_CP033898_1_2077408_2076452 or NZ_CP033898_1_983804_984739 | -
Guanosine 5'-monophosphate phosphohydrolase | H2O + GMP => Phosphate + Guanosine | cytosol | 3.1.3.5 | NZ_CP033898_1_715973_715239 | -
Guanosine ribohydrolase | H2O + Guanosine => D-Ribose + Guanine | cytosol | 3.2.2.1 | NZ_CP033898_1_2077408_2076452 or NZ_CP033898_1_332900_333874 or NZ_CP033898_1_983804_984739 | -
Thymidylate 5'-phosphohydrolase | H2O + dTMP => Phosphate + Thymidine | cytosol | 3.1.3.5 | NZ_CP033898_1_715973_715239 | -
2'-Deoxycytidine 5'-monophosphate phosphohydrolase | H2O + dCMP => Phosphate + Deoxycytidine | cytosol | 3.1.3.5 | NZ_CP033898_1_715973_715239 | -
2'-Deoxyguanosine 5'-monophosphate phosphohydrolase | H2O + dGMP => Phosphate + Deoxyguanosine | cytosol | 3.1.3.5 | NZ_CP033898_1_715973_715239 | -
2'-Deoxyadenosine 5'-monophosphate phosphohydrolase | H2O + dAMP => Phosphate + Deoxyadenosine | cytosol | 3.1.3.5 | NZ_CP033898_1_715973_715239 | -
2'-Deoxyuridine 5'-monophosphate phosphohydrolase | H2O + dUMP => Phosphate + Deoxyuridine | cytosol | 3.1.3.5 | NZ_CP033898_1_715973_715239 | -
Nicotinamide ribonucleotide phosphohydrolase | H2O + Nicotinamide ribonucleotide => Phosphate + N-Ribosylnicotinamide | cytosol | 3.1.3.5 | NZ_CP033898_1_715973_715239 | -
N-Ribosylnicotinamide ribohydrolase | H2O + N-Ribosylnicotinamide => H+ + D-Ribose + Nicotinamide | cytosol | 3.2.2.1 | NZ_CP033898_1_2077408_2076452 or NZ_CP033898_1_332900_333874 or NZ_CP033898_1_983804_984739 | -
N-ribosylnicotinamide ribohydrolase | H2O + N-Ribosylnicotinamide => H+ + Nicotinamide + beta-D-Ribofuranose | cytosol | 3.2.2.1 | NZ_CP033898_1_2077408_2076452 or NZ_CP033898_1_332900_333874 or NZ_CP033898_1_983804_984739 | -
Xanthosine 5'-phosphate phosphohydrolase | H2O + XMP => Phosphate + Xanthosine | cytosol | 3.1.3.5 | NZ_CP033898_1_715973_715239 | -
Nicotinate D-ribonucleotide phosphohydrolase | H2O + Nicotinate ribonucleotide => Phosphate + Nicotinate D-ribonucleoside | cytosol | 3.1.3.5 | NZ_CP033898_1_715973_715239 | -
5'-ribonucleotide phosphohydrolase | H2O + 5'-Ribonucleotide => Phosphate + H+ + Ribonucleoside | cytosol | 3.1.3.5 | NZ_CP033898_1_715973_715239 | -
5'-nucleotidase (dIMP) | H2O + dIMP => Phosphate + Deoxyinosine | cytosol | 3.1.3.5 | NZ_CP033898_1_715973_715239 | -